Isopentenyl diphosphate biosynthesis via mevalonate pathway in Fusarium flagelliforme

Class: Isoprenoid biosynthesis. Proteins placed by automatic annotation (unreviewed entries).

Sub-pathway: isopentenyl diphosphate from (R)-mevalonate
Step 1 of 3: mevalonate kinase (EC 2.7.1.36). Genes: FIE12Z_586 (A0A395N4M3)
  (R)-mevalonate + ATP = (R)-5-phosphomevalonate + ADP + H(+) [RHEA:17065]
Step 2 of 3: phosphomevalonate kinase (EC 2.7.4.2). Genes: FIE12Z_3806 (A0A395MVM2)
  (R)-5-phosphomevalonate + ATP = (R)-5-diphosphomevalonate + ADP [RHEA:16341]
Step 3 of 3: diphosphomevalonate decarboxylase (EC 4.1.1.33). Genes: FIE12Z_9603 (A0A395MEB8)
  (R)-5-diphosphomevalonate + ATP = isopentenyl diphosphate + ADP + CO2 + phosphate [RHEA:23732]

Not placed at a step:
Other members. Genes: FIE12Z_11570 (A0A395M8H9), FIE12Z_7886 (A0A395ML31)
